CTP biosynthesis via salvage pathway in Dolosigranulum pigrum ATCC 51524

Class: Pyrimidine metabolism. Proteins placed by automatic annotation (unreviewed entries).

Sub-pathway: CTP from cytidine
Step 1 of 3: uridine/cytidine kinase (EC 2.7.1.48). Genes: udk (HMPREF9703_01470, H3NFY9)
  cytidine + ATP = CMP + ADP + H(+) [RHEA:24674]
  uridine + ATP = UMP + ADP + H(+) [RHEA:16825]
